Organism: Roseicella frigidaeris. Proteins placed by automatic annotation (unreviewed entries).

Sub-pathway: malonyl-CoA from acetyl-CoA
Step 1 of 1: biotin carboxylase (EC 6.3.4.14). Genes: accC (DOO78_12855, A0A327M7X4)
  N(6)-biotinyl-L-lysyl-[protein] + hydrogencarbonate + ATP = N(6)-carboxybiotinyl-L-lysyl-[protein] + ADP + phosphate + H(+) [RHEA:13501]
Step 1 of 1: acetyl-CoA carboxytransferase (EC 2.1.3.15). Genes: accA (DOO78_17455, A0A327M4B6), accD (DOO78_17790, A0A327M5J8)
  N(6)-carboxybiotinyl-L-lysyl-[protein] + acetyl-CoA = N(6)-biotinyl-L-lysyl-[protein] + malonyl-CoA [RHEA:54728]

Pathway: malonyl-CoA biosynthesis (lipid metabolism) in Roseicella frigidaeris.
